# Pag.B07G001099.2.v3.1
Organism: Populus alba x Populus glandulosa

Receptors in cell-cell communication lists:
- Pag.A06G001164.1.v3.1: listed by PlantPhoneDB; from orthologs
- Pag.A11G000792.1.v3.1: listed by PlantPhoneDB; from orthologs
- Pag.A15G000864.1.v3.1: listed by PlantPhoneDB; from orthologs
- Pag.B06G001057.1.v3.1: listed by PlantPhoneDB; from orthologs